Organism: Fibrobacter intestinalis. Proteins placed by automatic annotation (unreviewed entries).

Member: glycine hydroxymethyltransferase (EC 2.1.2.1). Genes: glyA (SAMN05720469_1154, A0A1M6UPK9)
  (6R)-5,10-methylene-5,6,7,8-tetrahydrofolate + glycine + H2O = (6S)-5,6,7,8-tetrahydrofolate + L-serine [RHEA:15481]
Member: methylenetetrahydrofolate dehydrogenase (NADP(+)) (EC 1.5.1.5); methenyltetrahydrofolate cyclohydrolase (EC 3.5.4.9). Genes: folD (SAMN05720469_1457, A0A1M6YN10)
  (6R)-5,10-methylene-5,6,7,8-tetrahydrofolate + NADP(+) = (6R)-5,10-methenyltetrahydrofolate + NADPH [RHEA:22812]
  (6R)-5,10-methenyltetrahydrofolate + H2O = (6R)-10-formyltetrahydrofolate + H(+) [RHEA:23700]
Other members. Genes: SAMN05720469_102135 (A0A1M6QKG6)

Pathway: tetrahydrofolate interconversion (one-carbon metabolism) in Fibrobacter intestinalis.
